# ABC transporters - Campylobacter sputorum
KEGG pathway cspf02010
Organism: Campylobacter sputorum (Prokaryotes > Bacteria > Campylobacterota > Campylobacter)
Derived from the reference map by orthology, which does not show that the pathway is active here.
Class: Environmental Information Processing > Membrane transport

The ATP-binding cassette (ABC) transporters form one of the largest known protein families, and are widespread in bacteria, archaea, and eukaryotes. They couple ATP hydrolysis to active transport of a wide variety of substrates such as ions, sugars, lipids, sterols, peptides, proteins, and drugs. The structure of a prokaryotic ABC transporter usually consists of three components; typically two integral membrane proteins each having six transmembrane segments, two peripheral proteins that bind and hydrolyze ATP, and a periplasmic (or lipoprotein) substrate-binding protein. Many of the genes for the three components form operons as in fact observed in many bacterial and archaeal genomes. On the other hand, in a typical eukaryotic ABC transporter, the membrane spanning protein and the ATP-binding protein are fused, forming a multi-domain protein with the membrane-spanning domain (MSD) and the nucleotide-binding domain (NBD).

[Interactions and regulation (reference wiring, genes placed by orthology)]
Orthophosphate is linked to the complex of pstB + pstA + pstC + pstS (relation type not given).
Tungstate is linked to the complex of tupC + tupB + tupA (relation type not given).
Molybdate is linked to the complex of modC + modB + modA (relation type not given).
Lipoprotein is linked to the complex of CSF_0481 [lolD] + lolC (relation type not given).
L-Arginine/L-Lysine/L-Histidine is linked to the complex of CSF_0634 [artP] + CSF_0636 [artQ] + CSF_0635 [artR] (relation type not given).
Lipopolysaccharide is linked to the complex of CSF_1242 [lptB] + CSF_1470 [lptG] + CSF_0790 [lptF] (relation type not given).
D-Methionine is linked to the complex of metN + metI + metQ/CSF_1082 [metQ] (relation type not given).
Nickel(2+) is linked to the complex of CSF_1239 [nikE] + CSF_1238 [nikD] + CSF_1237 [nikC] + CSF_1236 [nikB] + CSF_1235 [nikA] (relation type not given).
Phospholipid is linked to the complex of CSF_0019 [mlaF] + CSF_0018 [mlaE] + CSF_0020 [mlaD] (relation type not given).
Zinc cation is linked to the complex of CSF_0213 [znuC] + CSF_0214 [znuB] + CSF_0211 [znuA] (relation type not given).
Nickel is linked to CSF_1702 [cbiK] (relation type not given).

[Genes]
tupA (CSF_1456): tungsten ABC transporter TupABC, periplasmic tungstate-binding protein [K05772]
tupB (CSF_1455): tungsten ABC transporter TupABC, permease protein [K05773]
tupC (CSF_1454): tungsten ABC transporter TupABC, ATP-binding protein [K06857; EC 7.3.2.6]
modA (CSF_0351): molybdenum ABC transporter ModABC, periplasmic molybdate-binding protein [K02020]
modB (CSF_0353): molybdenum ABC transporter ModABC, permease protein [K02018]
modC (CSF_0354): molybdenum ABC transporter ModABC, ATP-binding protein [K02017; EC 7.3.2.5]
CSF_0020: lipid asymmetry ABC transporter MlaABCDEF, periplasmic component MlaD [K02067]
CSF_0018: lipid asymmetry ABC transporter MlaABCDEF, permease component MlaE [K02066]
CSF_0019: lipid asymmetry ABC transporter MlaABCDEF, ATPase component MlaF [K02065]
pstS (CSF_1771): phosphate ABC transporter, periplasmic phosphate-binding protein [K02040]
pstC (CSF_1770): phosphate ABC transporter, permease protein [K02037]
pstA (CSF_1769): phosphate ABC transporter, permease protein [K02038]
pstB (CSF_1768): phosphate ABC transporter, ATP-binding protein [K02036; EC 7.3.2.1]
CSF_0634: amino acid ABC transporter, periplasmic arginine/lysine/histidine-binding protein [K23059]
CSF_0636: amino acid ABC transporter, permease protein [K17077]
CSF_0635: amino acid ABC transporter, ATP-binding protein [K23060; EC 7.4.2.1]
metQ (CSF_1081): DL-methionine ABC transporter MetINQ, substrate-binding protein [K02073]
CSF_1082: lipoprotein, NlpA family [K02073]
metI (CSF_1083): DL-methionine ABC transporter MetINQ, permease protein [K02072]
metN (CSF_1084): DL-methionine ABC transporter MetINQ, ATP-binding protein [K02071]
CSF_1235: dipeptide/oligopeptide/nickel ABC transporter, periplasmic substrate-binding protein [K15584]
CSF_1236: dipeptide/oligopeptide/nickel ABC transporter, permease protein [K15585]
CSF_1237: dipeptide/oligopeptide/nickel ABC transporter, permease protein [K15586]
CSF_1238: dipeptide/oligopeptide/nickel ABC transporter, ATP-binding protein [K15587; EC 7.2.2.11]
CSF_1239: dipeptide/oligopeptide/nickel ABC transporter, ATP-binding protein [K10824; EC 7.2.2.11]
CSF_0211: metal ion ABC transporter, periplasmic metal-binding protein [K09815]
CSF_0214: metal ion ABC transporter, membrane protein [K09816]
CSF_0213: metal ion ABC transporter, ATP-binding protein [K09817; EC 7.2.2.20]
CSF_1702: DUF4198 domain protein [K10094]
lolC (CSF_0875): lipoprotein releasing system, transmembrane protein, LolC/E family [K09808]
CSF_0481: ABC transporter, ATP-binding protein [K09810; EC 7.6.2.-]
CSF_0790: putative lipooligosaccharide transport system, permease component (LptF family) [K07091]
CSF_1470: putative lipooligosaccharide transport system, permease component (LptG family) [K11720]
CSF_1242: putative lipooligosaccharide transport system, ATP-binding component (LptB family) [K06861; EC 7.5.2.5]
ftsX (CSF_1092): cell division protein FtsX [K09811]
ftsE (CSF_1093): cell division ATP-binding protein FtsE [K09812]
msbA (CSF_1168): lipid A export ATP-binding/permease protein [K11085; EC 7.5.2.6]
CSF_0373: type I secretion system, ABC transporter, HlyB family [K11004]
macB (CSF_1123): macrolide-specific efflux protein, ATP-binding/permease protein MacB [K05685; EC 7.6.2.-]
CSF_0156: ABC transporter, ATP-binding/permease protein [K06159]
